Carbohydrate-active enzymes of one genome, by CAZy family (locus or protein name [GenBank protein]).
Glycoside Hydrolases (GH) in 37 proteins; GlycosylTransferases (GT) in 23 proteins; Polysaccharide Lyases (PL) in 1 proteins; Carbohydrate Esterases (CE) in 2 proteins; Carbohydrate-Binding Modules (CBM) in 4 proteins

GH1 (9): STP_0651 [AEF25099.1]; STP_0100 [AEF24548.1]; STP_0332 [AEF24780.1]; STP_0648 [AEF25096.1]; STP_0655 [AEF25103.1]; STP_0675 [AEF25123.1]; STP_0729 [AEF25177.1]; STP_0164 (fragment) [AEF24612.1]; STP_0705 [AEF25153.1]
GH4 (1): STP_0620 (fragment) [AEF25068.1]
GH13 (5): STP_0342 [AEF24790.1]; STP_0999 [AEF25447.1]; STP_1493 (DexB) [AEF25941.1]; STP_1776 (TreA) [AEF26224.1]; STP_1496 (fragment) [AEF25944.1]
GH23 (1): STP_0689 [AEF25137.1]
GH25 (1): STP_0405 [AEF24853.1]
GH32 (2): STP_0125 [AEF24573.1]; STP_0159 (ScrB) [AEF24607.1]
GH35 (1): STP_0444 [AEF24892.1]
GH38 (1): STP_1217+STP_1218 [AEF25665.1]
GH73 (5): STP_0197 [AEF24645.1]; STP_0585 [AEF25033.1]; STP_1260 [AEF25708.1]; STP_0583 (fragment) [AEF25031.1]; STP_0584 (fragment) [AEF25032.1]
GH77 (1): STP_0993 (MalM) [AEF25441.1]
GH84 (1): STP_1214+STP_1213 [AEF25661.1]
GH88 (1): STP_1172 [AEF25620.1]
GH92 (1): STP_1212 [AEF25660.1]
GH125 (1): STP_1216 [AEF25664.1]
GH170 (1): STP_0339 [AEF24787.1]
GHnc (3): STP_0847 [AEF25295.1]; STP_1284 [AEF25732.1]; STP_1850 [AEF26298.1]
GT2 (4): STP_0524 [AEF24972.1]; STP_0533 [AEF24981.1]; STP_1716 (HasA) [AEF26164.1]; STP_0618 (fragment) [AEF25066.1]
GT4 (9): STP_0343 [AEF24791.1]; STP_0523 [AEF24971.1]; STP_0344 [AEF24792.1]; STP_0527 [AEF24975.1]; STP_0573 (fragment) [AEF25021.1]; STP_0574 (fragment) [AEF25022.1]; STP_0896 (fragment) [AEF25344.1]; STP_0897 (fragment) [AEF25345.1]; STP_0898 (fragment) [AEF25346.1]
GT5 (1): STP_0492 (GlgA) [AEF24940.1]
GT8 (1): STP_0572 (fragment) [AEF25020.1]
GT28 (1): STP_1128 [AEF25576.1]
GT35 (2): STP_0493 (GlgP) [AEF24941.1]; STP_0992 [AEF25440.1]
GT51 (3): STP_1253 (Pbp1A) [AEF25701.1]; STP_1616 (Pbp1B) [AEF26064.1]; STP_1749 (Pbp2A) [AEF26197.1]
GT119 (2): STP_0411 [AEF24859.1]; STP_0460 [AEF24908.1]
CE4 (1): STP_1052 [AEF25500.1]
CE9 (1): STP_0254 [AEF24702.1]
CBM41+CBM48+GH13 (1): STP_0487 (fragment) [AEF24935.1]
CBM48+GH13 (1): STP_0488 [AEF24936.1]
CBM70+PL8 (1): STP_1167 [AEF25615.1]

The entry described above is Streptococcus parauberis KCTC 11537.